Pathway: Fructose and mannose metabolism - Vallitalea guaymasensis
KEGG pathway vgu00051
Organism: Vallitalea guaymasensis (Prokaryotes > Bacteria > Clostridia > Vallitalea)
The steps and any description are KEGG's general ones. This genome's genes are matched to them by orthology.
Class: Metabolism > Carbohydrate metabolism

Reactions
* D-Fructose 6-phosphate <=> D-Mannose 6-phosphate. D-Mannose 6-phosphate <=> D-Fructose 6-phosphate (R00772, EC 5.3.1.8). Catalysed by mannose-6-phosphate isomerase: manA (HYG85_09095), HYG85_11000.
* D-Fructose => D-Fructose 6-phosphate. ATP + D-Fructose <=> ADP + D-Fructose 6-phosphate (R00760, EC 2.7.1.4). Catalysed by fructokinase: HYG85_03110.
* D-Fructose 6-phosphate => D-Fructose 1,6-bisphosphate. ATP + D-Fructose 6-phosphate <=> ADP + D-Fructose 1,6-bisphosphate (R00756, EC 2.7.1.11). Catalysed by 6-phosphofructokinase 1: pfkA (HYG85_08135); ATP-dependent phosphofructokinase / diphosphate-dependent phosphofructokinase: HYG85_00560, HYG85_11010, HYG85_11850, HYG85_17730.
* D-Fructose 1,6-bisphosphate => D-Fructose 6-phosphate. D-Fructose 1,6-bisphosphate + H2O <=> D-Fructose 6-phosphate + Orthophosphate (R00762, EC 3.1.3.11). Catalysed by fructose-1,6-bisphosphatase III: HYG85_01230.
* D-Fructose 6-phosphate <=> D-Fructose 1,6-bisphosphate. Diphosphate + D-Fructose 6-phosphate <=> Orthophosphate + D-Fructose 1,6-bisphosphate (R00764, EC 2.7.1.90). Catalysed by ATP-dependent phosphofructokinase / diphosphate-dependent phosphofructokinase: HYG85_00560, HYG85_11010, HYG85_11850, HYG85_17730.
* D-Fructose 1,6-bisphosphate <=> D-Glyceraldehyde 3-phosphate. D-Fructose 1,6-bisphosphate <=> Glycerone phosphate + D-Glyceraldehyde 3-phosphate (R01068, EC 4.1.2.13). Catalysed by fructose-bisphosphate aldolase, class II: fbaA (HYG85_02305), HYG85_05110, HYG85_05485, HYG85_11030, HYG85_16140, HYG85_18735, HYG85_22270.
* D-Glyceraldehyde 3-phosphate <=> Glycerone phosphate (R01015, EC 5.3.1.1). Catalysed by triosephosphate isomerase (TIM): HYG85_11020, HYG85_18295.
* D-Fructose 1-phosphate <=> Glycerone phosphate + D-Glyceraldehyde (R02568, EC 4.1.2.13). Catalysed by fructose-bisphosphate aldolase, class II: fbaA, HYG85_05110, HYG85_05485, HYG85_11030, HYG85_16140, HYG85_18735, HYG85_22270.
* D-Fructose 1-phosphate => D-Fructose 1,6-bisphosphate. ATP + D-Fructose 1-phosphate <=> ADP + D-Fructose 1,6-bisphosphate (R13203, EC 2.7.1.56). Catalysed by 1-phosphofructokinase: HYG85_05075.
* L-Rhamnulose => L-Rhamnulose 1-phosphate. ATP + L-Rhamnulose <=> ADP + L-Rhamnulose 1-phosphate (R03014, EC 2.7.1.5). Catalysed by rhamnulokinase: HYG85_02815, HYG85_12550, HYG85_16335.
* D-Sorbitol <=> D-Fructose. D-Sorbitol + NAD+ <=> D-Fructose + NADH + H+ (R00875, EC 1.1.1.14). Catalysed by L-iditol 2-dehydrogenase: HYG85_04800, HYG85_06810, HYG85_18045.
* alpha-D-Glucose <=> D-Fructose (R00878, EC 5.3.1.5). Catalysed by xylose isomerase: xylA (HYG85_21150).
* L-Fucose <=> L-Fuculose (R03163, EC 5.3.1.25, 5.3.1.3). Catalysed by L-fucose/D-arabinose isomerase: HYG85_07070.
* L-Fuculose 1-phosphate => (S)-Lactaldehyde + Glycerone phosphate. L-Fuculose 1-phosphate <=> Glycerone phosphate + (S)-Lactaldehyde (R02262, EC 4.1.2.17). Catalysed by L-fuculose-phosphate aldolase: HYG85_02810, HYG85_03495, HYG85_06850, HYG85_12555.
* D-Allose 6-phosphate <=> D-Allulose 6-phosphate (R09030, EC 5.3.1.6). Catalysed by ribose 5-phosphate isomerase B: rpiB (HYG85_11570), rpiB (HYG85_17715).
* alpha-L-Fucopyranose <=> beta-L-Fucopyranose (R10764, EC 5.1.3.29). Catalysed by L-fucose mutarotase: fucU (HYG85_04785).
